pentose phosphate pathway (oxidative branch) I

Organism: Panicum hallii
Source: PhalliiCyc enzyme list, placed on PMN pathways by enzyme name (computationally predicted pathway/genome database)

Identifier: OXIDATIVEPENT-PWY
Pathway class: Pentose Phosphate Pathways
Part of: pentose phosphate pathway
Linked pathways: D-ribulose 5-phosphate -> pentose phosphate pathway (non-oxidative branch); D-gluconate 6-phosphate -> Entner-Doudoroff shunt
Evidence in the reference record: experimental

Summary (from the reference record of this pathway):
General Information: The pentose phosphate pathway is an alternative way of oxidizing glucose. This oxidation is coupled with NADPH synthesis. The pathway has two primary reaction sequences: the pentose phosphate pathway (oxidative branch) I and the pentose phosphate pathway (non-oxidative branch). In the former (the branch represented here), β-D-glucose 6-phosphate is oxidized to D-ribulose 5-phosphate; this step is the source of reducing equivalents for biosynthesis reactions in the shape of NADPH. The subsequent non-oxidative portion represents a series of transaldolase and transketolase reactions, in which D-ribulose 5-phosphate is converted into β-D-fructofuranose 6-phosphate and D-glyceraldehyde 3-phosphate. As a result this pathway is a source of reducing power and is also important for the conversion of hexoses to pentoses. This pathway is usually understood to be cytosolic. However, it was shown in spinach that the complete set of pentose phosphate pathway enzymes could be found in the chloroplasts of leaf cells, whereas only enzymes covering the first two steps of the pathway could be found in the cytosol [PMID 12228497].

Reaction steps:
1. D-glucopyranose 6-phosphate + NADP+ => 6-phospho D-glucono-1,5-lactone + NADPH + H+ (EC 1.1.1.49; GLU6PDEHYDROG-RXN)
   enzyme: NADP+-dependent glucose-6-phosphate dehydrogenase, encoded by Pahal.7G196100, Pahal.1G294400, Pahal.9G431900, Pahal.9G486400, Pahal.7G057000
2. 6-phospho D-glucono-1,5-lactone + H2O => H+ + D-gluconate 6-phosphate (EC 3.1.1.31; 6PGLUCONOLACT-RXN)
   enzyme: 6-phosphogluconolactonase, encoded by Pahal.9G429800, Pahal.6G293800, Pahal.2G340500, Pahal.2G440500
3. D-gluconate 6-phosphate + NADP+ => D-ribulose 5-phosphate + CO2 + NADPH (EC 1.1.1.44; RXN-9952)
   enzyme: 6-phosphogluconate dehydrogenase, decarboxylating, encoded by Pahal.4G351400, Pahal.5G026700, Pahal.8G175500

Genes (12): Pahal.7G196100, Pahal.1G294400, Pahal.9G431900, Pahal.9G486400, Pahal.7G057000, Pahal.9G429800, Pahal.6G293800, Pahal.2G340500, Pahal.2G440500, Pahal.4G351400, Pahal.5G026700, Pahal.8G175500
